Fatty acid beta-oxidation in Acinetobacter larvae

Class: Lipid metabolism. Proteins placed by automatic annotation (unreviewed entries).

Member: enoyl-CoA hydratase (EC 4.2.1.17); 3-hydroxyacyl-CoA dehydrogenase (EC 1.1.1.35); 3-hydroxybutyryl-CoA epimerase (EC 5.1.2.3); Delta(3)-Delta(2)-enoyl-CoA isomerase (EC 5.3.3.8). Genes: fadB (BFG52_14970, A0A1B2M2U8)
  a (3S)-3-hydroxyacyl-CoA = a (2E)-enoyl-CoA + H2O [RHEA:16105]
  a (3S)-3-hydroxyacyl-CoA + NAD(+) = a 3-oxoacyl-CoA + NADH + H(+) [RHEA:22432]
  a 4-saturated-(3S)-3-hydroxyacyl-CoA = a (3E)-enoyl-CoA + H2O [RHEA:20724]
  (3S)-3-hydroxybutanoyl-CoA = (3R)-3-hydroxybutanoyl-CoA [RHEA:21760]
  a (3E)-enoyl-CoA = a 4-saturated (2E)-enoyl-CoA [RHEA:45228]
  a (3Z)-enoyl-CoA = a 4-saturated (2E)-enoyl-CoA [RHEA:45900]
Member: acetyl-CoA C-acyltransferase (EC 2.3.1.16). Genes: fadA (BFG52_14975, A0A1B2M308)
  an acyl-CoA + acetyl-CoA = a 3-oxoacyl-CoA + CoA [RHEA:21564]
